Organism: Hyphomonas beringensis. Proteins placed by automatic annotation (unreviewed entries).

Sub-pathway: biotin from 7,8-diaminononanoate
Step 2 of 2: biotin synthase (EC 2.8.1.6). Genes: bioB (HY29_08840, A0A062UF90)
  (4R,5S)-dethiobiotin + (sulfur carrier)-SH + 2 reduced [2Fe-2S]-[ferredoxin] + 2 S-adenosyl-L-methionine = (sulfur carrier)-H + biotin + 2 5'-deoxyadenosine + 2 L-methionine + 2 oxidized [2Fe-2S]-[ferredoxin] [RHEA:22060]

Pathway: biotin biosynthesis (cofactor biosynthesis) in Hyphomonas beringensis.
